Pathway: Peroxisome - Yersinia canariae
KEGG pathway yca04146
Organism: Yersinia canariae (Prokaryotes > Bacteria > Enterobacteria > Yersinia)
The steps and any description are KEGG's general ones. This genome's genes are matched to them by orthology.
Only part of this genome's gene assignments is listed here.
Class: Cellular Processes > Transport and catabolism

[Genes]
F0T03_09200: NADP-dependent isocitrate dehydrogenase [K00031; EC 1.1.1.42]
F0T03_12645: acyl-CoA dehydrogenase [K00232; EC 1.3.3.6]
nudC (F0T03_20080): NAD+ diphosphatase [K03426; EC 3.6.1.22]
F0T03_07810: catalase [K03781; EC 1.11.1.6]
sodB (F0T03_10275): superoxide dismutase, Fe-Mn family [K04564; EC 1.15.1.1]
sodA (F0T03_21490): superoxide dismutase, Fe-Mn family [K04564; EC 1.15.1.1]
F0T03_04320: superoxide dismutase [Cu-Zn] SodC1 [K04565; EC 1.15.1.1]
